Glycosphingolipid biosynthesis - ganglio series - Verticillium dahliae
KEGG pathway vda00604
Organism: Verticillium dahliae (Eukaryotes > Fungi > Ascomycetes > Sordariomycetes)
The steps and any description are KEGG's general ones. This genome's genes are matched to them by orthology.
Class: Metabolism > Glycan biosynthesis and metabolism

Reactions:
- GM2 => GM3. GM2 + H2O <=> GM3 + N-Acetyl-D-galactosamine (R06004, EC 3.2.1.52). Catalysed by hexosaminidase: VDAG_02086, VDAG_04484, VDAG_08566.

Other genes on the map:
- VDAG_01813: acetyl-coenzyme
